One subsystem of 9823 (GEMsforTrophicLevels), a genome-scale metabolic model of Sus scrofa: 19 reactions and 34 genes.

1. HMR 7197
   [protein] + serine => [protein]-L-serine + H2O  (cytosol)

2. HMR_7436, EC 2.4.1.41
   [protein]-L-serine + UDP-N-acetyl-D-galactosamine => H+ + Tn-antigen + UDP  (Golgi apparatus)
   Genes: GALNT8 or GALNT16 or GALNT1 or GALNT12 or GALNT14 or GALNT7 or GALNT9 or GALNT2 or GALNT15 or GALNT18 or GALNT3 or GALNT11 or GALNTL5 or GALNT10 or GALNTL6 or GALNT13 or GALNT5 or GALNT17 or GALNT6 or GALNT4

3. HMR_7174, EC 2.4.1.147
   Tn-antigen + UDP-N-acetylglucosamine => core 3 + H+ + UDP  (Golgi apparatus)
   Genes: B3GNT6

4. HMR_7175, EC 2.4.1.148
   core 3 + UDP-N-acetylglucosamine => core 4 + H+ + UDP  (Golgi apparatus)
   Genes: GCNT3 or B3GNT6

5. Beta-1, 3-Galactosyl-O-Glycosyl-Glycoprotein Beta-1, 6-N-Acetylglucosaminyltransferase, EC 2.4.1.102
   Tn-antigen + UDP-N-acetylglucosamine => G00031 + H+ + UDP  (Golgi apparatus)
   Genes: GCNT3 or GCNT1 or GCNT4

6. HMR 7181, EC 2.4.1.-
   G00031 + UDP-galactose => G00032 + H+ + UDP  (Golgi apparatus)
   Genes: B4GALT5

7. HMR_7183, EC 2.4.99.3
   CMP-N-acetylneuraminate + Tn-antigen => CMP + H+ + sialyl-Tn antigen  (Golgi apparatus)
   Genes: ST6GALNAC1

8. HMR_7438, EC 2.4.1.122
   Tn-antigen + UDP-galactose => H+ + T-antigen + UDP  (Golgi apparatus)
   Genes: C1GALT1C1 or LOC100622121 or C1GALT1 or ENSSSCG00000040699

9. HMR_7171, EC 2.4.99.4
   CMP-N-acetylneuraminate + T-antigen => CMP + H+ + sialyl-T antigen  (Golgi apparatus)
   Genes: ST3GAL1 or ST3GAL4 or ENSSSCG00000038843

10. HMR_7172, EC 2.4.99.3
   CMP-N-acetylneuraminate + sialyl-T antigen => CMP + disialyl-T antigen + H+  (Golgi apparatus)
   Genes: ST6GALNAC1

11. HMR_7440, EC 2.4.1.102
   T-antigen + UDP-N-acetylglucosamine => core 2 + H+ + UDP  (Golgi apparatus)
   Genes: GCNT3 or GCNT1 or GCNT4

12. HMR_8255, EC 2.4.1.-
   core 2 + UDP-N-acetylglucosamine => glcnac-alpha-1,4-core 2 + H+ + UDP  (Golgi apparatus)
   Genes: A4GNT

13. HMR_8254, EC 2.4.1.-
   T-antigen + UDP-N-acetylglucosamine => glcnac-alpha-1,4-core 1 + H+ + UDP  (Golgi apparatus)
   Genes: A4GNT

14. HMR_8256
   Tn-antigen + UDP-N-acetyl-D-galactosamine => core 5 + H+ + UDP  (Golgi apparatus)

15. HMR_8257
   Tn-antigen + UDP-N-acetylglucosamine => core 6 + H+ + UDP  (Golgi apparatus)
   Genes: GCNT1

16. HMR_8258
   core 6 + UDP-galactose => F1alpha + H+ + UDP  (Golgi apparatus)

17. HMR_8260
   Tn-antigen + UDP-N-acetyl-D-galactosamine => core 7 + H+ + UDP  (Golgi apparatus)

18. HMR_8261
   Tn-antigen + UDP-galactose => core 8 + H+ + UDP  (Golgi apparatus)

19. Galnac Transferase, Golgi Apparatus, EC 2.4.1.41
   UDP-N-acetyl-D-galactosamine + Protein-Linked Serine Or Threonine Residue (O-Glycosylation Site) => H+ + Tn-antigen + UDP  (Golgi apparatus)
   Genes: GALNT8 or GALNT1 or GALNT12 or GALNT14 or GALNT7 or GALNT9 or GALNT2 or GALNT15 or GALNT3 or GALNT11 or GALNT10 or GALNT13 or GALNT5 or GALNT6 or GALNT4
   Evidence: PMID 10767557, 12417297, 12507512, 12634319, 15147861, 9765313

Subsystem: O-glycan metabolism